Vesicle trafficking > post-Golgi trafficking > target membrane fusion > regulation
Lonicera japonica, MapMan bin assignment (PLAZA 5.0)

Identifier: 22.3.5.2
Parent bin: Vesicle trafficking > post-Golgi trafficking > target membrane fusion
Child terms with annotated genes: Vesicle trafficking > post-Golgi trafficking > target membrane fusion > regulation > regulatory protein (VPS45) (1); Vesicle trafficking > post-Golgi trafficking > target membrane fusion > regulation > tethering factor (TNO1) (1); Vesicle trafficking > post-Golgi trafficking > target membrane fusion > regulation > regulatory protein (TMS) (4); Vesicle trafficking > post-Golgi trafficking > target membrane fusion > regulation > regulatory ATPase (NSF/SEC18) (3); Vesicle trafficking > post-Golgi trafficking > target membrane fusion > regulation > regulatory protein (alpha-SNAP/SEC17) (4)

Vesicle trafficking > post-Golgi trafficking > target membrane fusion > regulation > regulatory protein (VPS45) (1):
Lj4A692G26

Vesicle trafficking > post-Golgi trafficking > target membrane fusion > regulation > tethering factor (TNO1) (1):
Lj3A1063T61

Vesicle trafficking > post-Golgi trafficking > target membrane fusion > regulation > regulatory protein (TMS) (4):
Lj3A950T39 Lj3C951G4 Lj8C66G2 Lj4C236T8

Vesicle trafficking > post-Golgi trafficking > target membrane fusion > regulation > regulatory ATPase (NSF/SEC18) (3):
- Lj4A744T8
- Lj8A156G76
- Lj1A843G46

Vesicle trafficking > post-Golgi trafficking > target membrane fusion > regulation > regulatory protein (alpha-SNAP/SEC17) (4):
Lj1A963G47 Lj2A64T50 Lj8C58T2 Lju41A22T18
